EMBL GEMs Nesiotobacter exalbescens DSM 16456: Membrane Metabolism
Organism: Nesiotobacter exalbescens DSM 16456
10 reactions and 1 gene.
The model file names no subsystems; reactions are grouped by the subsystem or pathway that their identifiers have in BiGG, VMH, KEGG or MetaCyc, so a group may be only a fragment of its pathway.

- 3 H+ + (S)-Methylmalonyl-CoA + 2 NADPH + Arachidic acid → CO2 + CoA + H2O + 2 NADP+ + Methyl behenic acid in the cytosol. FASm220, encoded by WP_028482064.1.
- 3 H+ + (S)-Methylmalonyl-CoA + 2 NADPH + Methyl behenic acid → CO2 + CoA + H2O + 2 NADP+ + Dimethyl lignoceric acid in the cytosol. FASm240, encoded by WP_028482064.1.
- 3 H+ + (S)-Methylmalonyl-CoA + 2 NADPH + Dimethyl lignoceric acid → CO2 + CoA + H2O + 2 NADP+ + Tri-methyl hexacosanoate in the cytosol. FASm260, encoded by WP_028482064.1.
- 3 H+ + (S)-Methylmalonyl-CoA + 2 NADPH + Tri-methyl hexacosanoate → CO2 + CoA + H2O + 2 NADP+ + Tetra-methyl octacosanoate in the cytosol. FASm280, encoded by WP_028482064.1.
- 2 H+ + 2 Tetra-methyl octacosanoate + Phthiocerol A → 2 H2O + Phthiocerol dimycocerosate A (Mtb) in the cytosol. PDIMAS, no gene assigned.
- 5 L Glutamyl L alanine → L-Alanine + 5-Oxoproline in the cytosol. GGLUCT2, no gene assigned.
- 14 H+ + 2 Malonyl-CoA + 2 (S)-Methylmalonyl-CoA + 10 NADPH + Eicosanoyl-ACP (n-C20:0) → 2 CO2 + 4 CoA + 5 H2O + 10 NADP+ + Phthiocerol precursor bound ACP in the cytosol. PREPTHS, no gene assigned.
- H2O + Phthiocerol precursor bound ACP → Acyl carrier protein + H+ + Phthiocerol precursor in the cytosol. PREPHACPH, no gene assigned.
- H+ + Phthiocerol precursor → CO2 + Phthiodolone in the cytosol. PHTHDLS, no gene assigned.
- S-Adenosyl-L-methionine + NADPH + Phthiodolone → S-Adenosyl-L-homocysteine + NADP+ + Phthiocerol A in the cytosol. PHTHS, no gene assigned.